Tetrahydrofolate interconversion in Nocardiopsis composta

Class: One-carbon metabolism. Proteins placed by automatic annotation (unreviewed entries).

Member: glycine hydroxymethyltransferase (EC 2.1.2.1). Genes: glyA (HDA36_004990, A0A7W8VFU6)
  (6R)-5,10-methylene-5,6,7,8-tetrahydrofolate + glycine + H2O = (6S)-5,6,7,8-tetrahydrofolate + L-serine [RHEA:15481]
Member: methylenetetrahydrofolate reductase (NADH) (EC 1.5.1.54); methylenetetrahydrofolate reductase [NAD(P)H] (EC 1.5.1.20). Genes: HDA36_005635 (A0A7W8QRW3), HDA36_005869 (A0A7W8QSL1)
  (6S)-5-methyl-5,6,7,8-tetrahydrofolate + NAD(+) = (6R)-5,10-methylene-5,6,7,8-tetrahydrofolate + NADH + H(+) [RHEA:19821]
Member: formate--tetrahydrofolate ligase (EC 6.3.4.3). Genes: fhs (HDA36_000110, A0A7W8QI94)
  (6S)-5,6,7,8-tetrahydrofolate + formate + ATP = (6R)-10-formyltetrahydrofolate + ADP + phosphate [RHEA:20221]
Member: methylenetetrahydrofolate dehydrogenase (NADP(+)) (EC 1.5.1.5); methenyltetrahydrofolate cyclohydrolase (EC 3.5.4.9). Genes: folD (HDA36_003039, A0A7W8VEC6)
  (6R)-5,10-methylene-5,6,7,8-tetrahydrofolate + NADP(+) = (6R)-5,10-methenyltetrahydrofolate + NADPH [RHEA:22812]
  (6R)-5,10-methenyltetrahydrofolate + H2O = (6R)-10-formyltetrahydrofolate + H(+) [RHEA:23700]
